Receptor: GFRA2
Organism: Canis lupus familiaris

Ligands in cell-cell communication lists:
- GDNF: listed by ConnectomeDB2025; inferred from the human pair; PMID 9407096
- NRTN: listed by ConnectomeDB2025; inferred from the human pair; PMID 10829012, 9182803, 9883723